Organism: Shimia marina. Proteins placed by automatic annotation (unreviewed entries).

Sub-pathway: XMP from IMP
Step 1 of 1: IMP dehydrogenase (EC 1.1.1.205). Genes: guaB (SHM7688_03210, A0A0P1ET69)
  IMP + NAD(+) + H2O = XMP + NADH + H(+) [RHEA:11708]

Pathway: XMP biosynthesis via de novo pathway (purine metabolism) in Shimia marina.
